Methionine biosynthesis in Legionella micdadei ATCC 33218

Genome GCF_000953635.1 (Gammaproteobacteria); 3 of 10 orthologous groups present.

- MetC, Cystathionine gamma-synthase (COG0626; EC 2.5.1.48): LMI_RS05925 (WP_045098974.1, 383 aa)
- MET2, Homoserine O-acetyltransferase (COG2021; EC 2.3.1.31): LMI_RS10335 (WP_045099730.1, 371 aa)
- MetK, S-adenosylmethionine synthetase (COG0192; EC 2.5.1.6): LMI_RS12385 (WP_045100073.1, 382 aa)
Not found in this genome: ThrA (COG0460), MetA (COG1897), MET17 (COG2873), MetE (COG0620), MetH1 (COG0646), MetH2 (COG1410), MetK2 (COG1812)
